# Terpenoid backbone biosynthesis - Pterocles gutturalis (yellow-throated sandgrouse)
KEGG pathway pguu00900
Organism: Pterocles gutturalis (yellow-throated sandgrouse) (Eukaryotes > Animals > Birds > other Neoaves)
Projected from a reference pathway through KEGG orthologs, so not all of it need apply to this organism.
Class: Metabolism > Metabolism of terpenoids and polyketides

Terpenoids, also known as isoprenoids, are a large class of natural products consisting of isoprene (C5) units. There are two biosynthetic pathways, the mevalonate pathway and the non-mevalonate pathway or the MEP/DOXP pathway, for the terpenoid building blocks: isopentenyl diphosphate (IPP) and dimethylallyl diphosphate (DMAPP). The action of prenyltransferases then generates higher-order building blocks: geranyl diphosphate (GPP), farsenyl diphosphate (FPP), and geranylgeranyl diphosphate (GGPP), which are the precursors of monoterpenoids (C10), sesquiterpenoids (C15), and diterpenoids (C20), respectively. Condensation of these building blocks gives rise to the precursors of sterols (C30) and carotenoids (C40). The MEP/DOXP pathway is absent in higher animals and fungi, but in green plants the MEP/DOXP and mevalonate pathways co-exist in separate cellular compartments. The MEP/DOXP pathway, operating in the plastids, is responsible for the formation of essential oil monoterpenes and linalyl acetate, some sesquiterpenes, diterpenes, and carotenoids and phytol. The mevalonate pathway, operating in the cytosol, gives rise to triterpenes, sterols, and most sesquiterpenes.

C10-C20 isoprenoid biosynthesis, non-plant eukaryotes (module M00367, complete in this genome):
(1) Dimethylallyl diphosphate + Isopentenyl diphosphate => Geranyl diphosphate. Dimethylallyl diphosphate + Isopentenyl diphosphate <=> Diphosphate + Geranyl diphosphate (R01658, EC 2.5.1.1). Catalysed by farnesyl diphosphate synthase: FDPS (104463904); geranylgeranyl diphosphate synthase, type III: GGPS1 (104460260).
(2) Geranyl diphosphate + Isopentenyl diphosphate => trans,trans-Farnesyl diphosphate. Geranyl diphosphate + Isopentenyl diphosphate <=> Diphosphate + trans,trans-Farnesyl diphosphate (R02003, EC 2.5.1.10). Catalysed by farnesyl diphosphate synthase: FDPS; geranylgeranyl diphosphate synthase, type III: GGPS1.
(3) trans,trans-Farnesyl diphosphate + Isopentenyl diphosphate => Geranylgeranyl diphosphate. trans,trans-Farnesyl diphosphate + Isopentenyl diphosphate <=> Diphosphate + Geranylgeranyl diphosphate (R02061, EC 2.5.1.29). Catalysed by geranylgeranyl diphosphate synthase, type III: GGPS1.

C5 isoprenoid biosynthesis, mevalonate pathway (module M00095, partly present):
(1) Acetyl-CoA <=> Acetoacetyl-CoA. 2 Acetyl-CoA <=> CoA + Acetoacetyl-CoA (R00238, EC 2.3.1.9). Catalysed by acetyl-CoA C-acetyltransferase: ACAT2 (104458459), ACAT1 (104465191).
(2) Acetoacetyl-CoA + Acetyl-CoA => (S)-3-Hydroxy-3-methylglutaryl-CoA. (S)-3-Hydroxy-3-methylglutaryl-CoA + CoA <=> Acetyl-CoA + H2O + Acetoacetyl-CoA (R01978, EC 2.3.3.10). Catalysed by hydroxymethylglutaryl-CoA synthase: HMGCS1 (104469505).
(3) (S)-3-Hydroxy-3-methylglutaryl-CoA => (R)-Mevalonate. (R)-Mevalonate + CoA + 2 NADP+ <=> (S)-3-Hydroxy-3-methylglutaryl-CoA + 2 NADPH + 2 H+ (R02082, EC 1.1.1.34). Catalysed by hydroxymethylglutaryl-CoA reductase (NADPH): HMGCR (104472022).
(4) (R)-Mevalonate => (R)-5-Phosphomevalonate. ATP + (R)-Mevalonate <=> ADP + (R)-5-Phosphomevalonate (R02245, EC 2.7.1.36). Catalysed by mevalonate kinase: MVK (104464645).
(5) (R)-5-Phosphomevalonate => (R)-5-Diphosphomevalonate. Reaction R03245. No gene is listed for this step.
(6) (R)-5-Diphosphomevalonate => Isopentenyl diphosphate. Reaction R01121. No gene is listed for this step.
(7) Isopentenyl diphosphate <=> Dimethylallyl diphosphate (R01123, EC 5.3.3.2). Catalysed by isopentenyl-diphosphate Delta-isomerase: 104459812.

Further reactions:
  trans,trans-Farnesyl diphosphate => ditrans,polycis-Polyprenyl diphosphate. trans,trans-Farnesyl diphosphate + n Isopentenyl diphosphate <=> ditrans,polycis-Polyprenyl diphosphate + n Diphosphate (R05556, EC 2.5.1.87). Catalysed by ditrans,polycis-polyprenyl diphosphate synthase: DHDDS (104459292); dehydrodolichyl diphosphate syntase complex subunit NUS1: NUS1 (104459841).
  trans,trans-Farnesyl diphosphate => all-trans-Decaprenyl diphosphate. trans,trans-Farnesyl diphosphate + 7 Isopentenyl diphosphate <=> all-trans-Decaprenyl diphosphate + 7 Diphosphate (R09249, EC 2.5.1.91). Catalysed by decaprenyl-diphosphate synthase subunit 1: PDSS1 (104459054); decaprenyl-diphosphate synthase subunit 2: PDSS2 (104461897).
  trans,trans-Farnesyl diphosphate => S-Farnesyl protein. trans,trans-Farnesyl diphosphate + Protein-cysteine <=> S-Farnesyl protein + Diphosphate (R09844, EC 2.5.1.58). Catalysed by protein farnesyltransferase/geranylgeranyltransferase type-1 subunit alpha: 104458270, 104459997.
  S-Farnesyl protein => Protein C-terminal S-farnesyl-L-cysteine. S-Farnesyl protein + H2O <=> Protein C-terminal S-farnesyl-L-cysteine + Peptide (R09845, EC 3.4.24.84). Catalysed by STE24 endopeptidase: ZMPSTE24 (104472477).
  Protein C-terminal S-farnesyl-L-cysteine => Protein C-terminal S-farnesyl-L-cysteine methyl ester. S-Adenosyl-L-methionine + Protein C-terminal S-farnesyl-L-cysteine <=> S-Adenosyl-L-homocysteine + Protein C-terminal S-farnesyl-L-cysteine methyl ester (R04496, EC 2.1.1.100). Catalysed by protein-S-isoprenylcysteine O-methyltransferase: ICMT (104461502).
  Farnesylcysteine => 2-trans,6-trans-Farnesal. Farnesylcysteine + Oxygen + H2O <=> 2-trans,6-trans-Farnesal + L-Cysteine + Hydrogen peroxide (R09562, EC 1.8.3.5, 1.8.3.6). Catalysed by prenylcysteine oxidase / farnesylcysteine lyase: PCYOX1L (104462537), 104463062, PCYOX1 (104466781).

Modules complete in this genome:
  C10-C20 isoprenoid biosynthesis, non-plant eukaryotes (M00367)
